Pathway: Endocytosis - Xenopus tropicalis (tropical clawed frog)
KEGG pathway xtr04144
Organism: Xenopus tropicalis (tropical clawed frog) (Eukaryotes > Animals > Amphibians > Anura)
Projected from a reference pathway through KEGG orthologs, so not all of it need apply to this organism.
Class: Cellular Processes > Transport and catabolism

Endocytosis is a mechanism for cells to remove ligands, nutrients, and plasma membrane (PM) proteins, and lipids from the cell surface, bringing them into the cell interior. Transmembrane proteins entering through clathrin-dependent endocytosis (CDE) have sequences in their cytoplasmic domains that bind to the APs (adaptor-related protein complexes) and enable their rapid removal from the PM. In addition to APs and clathrin, there are numerous accessory proteins including dynamin. Depending on the various proteins that enter the endosome membrane, these cargoes are sorted to distinct destinations. Some cargoes, such as nutrient receptors, are recycled back to the PM. Ubiquitylated membrane proteins, such as activated growth-factor receptors, are sorted into intraluminal vesicles and eventually end up in the lysosome lumen via multivesicular endosomes (MVEs). There are distinct mechanisms of clathrin-independent endocytosis (CIE) depending upon the cargo and the cell type.

Interactions and regulation (reference wiring, genes placed by orthology):
* Key: -> activation, -| inhibition, => induced expression, =| repressed expression, --- binding, -+- dissociation, ..> indirect effect, -/- lost interaction, ... state change.
* tgfbr1/tgfbr2l/tgfbr2 phosphorylates smad2/smad3
* the complex of sh3kbp1 + sh3gl2 group (sh3gl2, sh3gl3, sh3gl1, sh3glb1, sh3glb2) + cbl/cblb/cblc --- egfr group (egfr, pdgfra, fgfr2, fgfr3, fgfr4, igf1r)
* the complex of epn1/epn3/epn2 + eps15/eps15l1 --- egfr group
* the complex of clta group (clta, cltb, cltcl1, cltc) + ap2a1 group (ap2a1, ap2a2, ap2b1, ap2m1, ap2s1) --- ehd2
* cbl group (cbl, cblb, cblc, nedd4, nedd4l, mdm2, traf6, rnf41, itch, smurf2, smurf1, wwp1) ubiquitinates egfr group
* the complex of ldlrap1/116410814 [LDLRAP1] + dab2 --- ldlr
* The complex of grk7 group (grk7, grk1, grk3, grk6, grk5, grk4, grk5l) + arrb2/arrb1 phosphorylates ccr2/cxcr2/cxcr4
* rhoa/rhoc/rhoa.2 --- il2rb/il2rg
* src phosphorylates cav1 group (cav1, XB5932841, cav2, cav3.2, cav3)
* ehd3 --- rbsn
* rbsn --- ehd1
* ehd1 --- rab11fip5/rab11fip2/rab11fip1
* rab11fip5/rab11fip2/rab11fip1 --- rab11a/rab11b.2/rab11b
* vps45 --- rbsn
* chmp5 --- vps4a/vps4b
* vps4a/vps4b --- vta1
* chmp7 --- chmp4b/chmp4c
* chmp4b/chmp4c --- pdcd6ip
* chmp1a/chmp1b --- the complex of vps4a/vps4b + vta1; chmp2a/chmp2b
* hgs --- stam2/stam
* mvb12a --- pdcd6ip

Genes:
* pip5k1c (100145583): phosphatidylinositol 4-phosphate 5-kinase type-1 gamma [K00889; EC 2.7.1.68]
* pip5k1b (100380056): phosphatidylinositol 4-phosphate 5-kinase type-1 beta isoform X1 [K00889; EC 2.7.1.68]
* pip5k1a (448746): phosphatidylinositol 4-phosphate 5-kinase type-1 alpha [K00889; EC 2.7.1.68]
* grk7 (100145727): rhodopsin kinase [K00909; EC 2.7.11.14]
* grk1 (100486335): rhodopsin kinase GRK1 [K00909; EC 2.7.11.14]
* grk3 (100379889): beta-adrenergic receptor kinase 2 [K00910; EC 2.7.11.15]
* pld2 (100216200): phospholipase D2 [K01115; EC 3.1.4.4]
* pld1 (100379682): phospholipase D1 isoform X1 [K01115; EC 3.1.4.4]
* dnm3 (100489905): dynamin-3 [K01528; EC 3.6.5.5]
* dnm1 (448130): dynamin-1 [K01528; EC 3.6.5.5]
* hras (549757): GTPase HRas [K02833]
* traf6 (493524): TNF receptor-associated factor 6 [K03175; EC 2.3.2.27]
* hsp70 (100037899): heat shock 70kDa protein [K03283]
* hspa1b (100485441): LOW QUALITY PROTEIN: heat shock 70 kDa protein [K03283]
* hspa1a (100488052): heat shock cognate 71 kDa protein [K03283]
* hspa8 (100496320): heat shock cognate 71 kDa protein [K03283]
* hspa1l (779883): heat shock protein family A (Hsp70) member 1 like [K03283]
* ccr2 (106557436): C-C chemokine receptor type 5 [K04180]
* cxcr4 (100038176): C-X-C chemokine receptor type 4 [K04189]
* pard3 (733833): partitioning defective 3 homolog isoform X3 [K04237]
* egfr (100492965): epidermal growth factor receptor [K04361; EC 2.7.10.1]
* pdgfra (100124862): platelet-derived growth factor receptor alpha precursor [K04363; EC 2.7.10.1]
* tgfbr2l (100487430): TGF-beta receptor type-2-like [K04388; EC 2.7.11.30]
* tgfbr2 (100488582): TGF-beta receptor type-2 [K04388; EC 2.7.11.30]
* cdc42 (493389): cell division control protein 42 homolog isoform 1 [K04393]
* arrb2 (100101741): beta-arrestin-2 [K04439]
* arrb1 (100486349): beta-arrestin-1 isoform X2 [K04439]
* smad2 (496586): mothers against decapentaplegic homolog 2 [K04500]
* rhoa (448080): transforming protein RhoA [K04513]
* rhoc (549323): rho-related GTP-binding protein RhoC [K04513]
* rhoa.2 (549402): ras homolog gene family, member A, gene 2 [K04513]
* clta (394591): clathrin light chain A [K04644]
* cltb (496489): clathrin light chain B [K04645]
* cltcl1 (100492311): clathrin heavy chain 2 isoform X2 [K04646]
* cltc (496448): clathrin heavy chain 1 [K04646]
* tgfbr1 (548715): TGF-beta receptor type-1 precursor [K04674; EC 2.7.11.30]
* smurf2 (100038194): E3 ubiquitin-protein ligase SMURF2 isoform X1 [K04678; EC 2.3.2.26]
* smurf1 (100491582): E3 ubiquitin-protein ligase SMURF1 isoform X1 [K04678; EC 2.3.2.26]
* zfyve16 (100490307): zinc finger FYVE domain-containing protein 16 isoform X1 [K04679]
* zfyve9 (100496662): zinc finger FYVE domain-containing protein 9 [K04679]
* stam2 (100490315): signal transducing adapter molecule 2 [K04705]
* stam (394846): signal transducing adapter molecule 1 [K04705]
* cbl (594900): E3 ubiquitin-protein ligase CBL [K04707; EC 2.3.2.27]
* cxcr2 (101732165): C-X-C chemokine receptor type 2 [K05050]
* il2rb (101731938): interleukin-2 receptor subunit beta [K05069]
* il2rg (100492995): cytokine receptor common subunit gamma [K05070]
* igf1r (100329112): insulin-like growth factor 1 receptor [K05087; EC 2.7.10.1]
* fgfr2 (100124910): fibroblast growth factor receptor 2 precursor [K05093; EC 2.7.10.1]
* fgfr3 (100196923): fibroblast growth factor receptor 3 [K05094; EC 2.7.10.1]
* fgfr4 (549077): fibroblast growth factor receptor 4 precursor [K05095; EC 2.7.10.1]
* itch (780194): E3 ubiquitin-protein ligase Itchy homolog [K05632; EC 2.3.2.26]
* wwp1 (100038255): NEDD4-like E3 ubiquitin-protein ligase WWP1 [K05633; EC 2.3.2.26]
* src (496893): proto-oncogene tyrosine-protein kinase Src [K05704; EC 2.7.10.2]
* git1 (100492231): ARF GTPase-activating protein GIT1 isoform X1 [K05737]
* arpc5 (549996): actin-related protein 2/3 complex subunit 5 [K05754]
* arpc5l (734053): actin-related protein 2/3 complex subunit 5-like protein [K05754]
* arpc4 (448127): actin-related protein 2/3 complex subunit 4 [K05755]
* arpc3 (100038232): actin-related protein 2/3 complex subunit 3 [K05756]
* 100488540: actin-related protein 2/3 complex subunit 1A-B [K05757]
* arpc1a (394565): actin-related protein 2/3 complex subunit 1A [K05757]
* arpc1b (448555): actin-related protein 2/3 complex subunit 1B [K05757]
* arpc2 (448094): actin-related protein 2/3 complex subunit 2 [K05758]
* prkci (503517): protein kinase C iota type [K06069; EC 2.7.11.13]
* pard6g (550092): partitioning defective 6 homolog gamma [K06093]
* pard6b (733488): partitioning defective 6 homolog beta [K06093]
* cav1 (548467): caveolin-1 [K06278]
* tfrc (108644432): transferrin receptor protein 1 [K06503]
* igf2r (496491): cation-independent mannose-6-phosphate receptor [K06564]
* mdm2 (394853): E3 ubiquitin-protein ligase Mdm2 isoform 1 [K06643; EC 2.3.2.27]
* mhc1-uda (100127707): MHC class I antigen [K06751]
* mhc1-uaa (100127725): major histocompatibility complex, class I, A precursor [K06751]
* mhc1-uba16 (100495225): MHC class I antigen [K06751]
* mhc1-uba14 (100496024): MHC class I antigen [K06751]
* rab35l (394598): uncharacterized protein LOC394598 [K07876]
* rab35 (394615): ras-related protein Rab-35 [K07876]
* rab5a (493430): ras-related protein Rab-5A [K07887]
* rab5b (448258): ras-related protein Rab-5B [K07888]
* rab5d (594964): muscle RAS oncogene homolog isoform 2 [K07888]
* rab5c (594914): ras-related protein Rab-5C [K07889]
* rab31 (100101725): ras-related protein Rab-31 [K07891]
* rab22a (733939): RAB22A, member RAS oncogene family [K07891]
* MGC75872 (394774): uncharacterized protein LOC394774 [K07897; EC 3.6.5.2]
* rab7a (493388): ras-related protein Rab-7a [K07897; EC 3.6.5.2]
* rab8a (100125217): ras-related protein Rab-8A [K07901]
* rab10l (100135070): uncharacterized protein LOC100135070 [K07903]
* rab10 (100145267): ras-related protein Rab-10 [K07903]
* rab11a (549235): ras-related protein Rab-11A [K07904]
* rab11b.2 (448210): RAB11B, member RAS oncogene family, gene 2 [K07905]
* rab11b (496458): ras-related protein Rab-11B [K07905]
* 100145554: uncharacterized protein LOC100145554 [K07937]
* arf11l.2 (101734701): ADP-ribosylation factor [K07937]
* 116408029: ADP-ribosylation factor-like [K07937]
* arf1 (394614): ADP-ribosylation factor 1 [K07937]
* arf1 (431681): ADP ribosylation factor 1 [K07937]
* arl11l (448682): ADP-ribosylation factor-like 11 like gene 1 [K07937]
* arf3 (100145191): ADP-ribosylation factor 3 [K07938]
* arf4 (595036): ADP-ribosylation factor 4 [K07939]
* arf6.2 (395051): ADP-ribosylation factor 6 [K07941]
* arf6 (448503): ADP-ribosylation factor 6 [K07941]
* grk6 (100379796): G protein-coupled receptor kinase 6 [K08291; EC 2.7.11.16]
* grk5 (100497344): G protein-coupled receptor kinase 5 isoform X1 [K08291; EC 2.7.11.16]
* grk4 (448587): G protein-coupled receptor kinase 4 [K08291; EC 2.7.11.16]
* grk5l (550070): G protein-coupled receptor kinase 5 [K08291; EC 2.7.11.16]
* dnajc6 (100145185): putative tyrosine-protein phosphatase auxilin [K09526]
* capza2 (550008): F-actin-capping protein subunit alpha-2 [K10364]
* capza1 (550078): F-actin-capping protein subunit alpha-1 [K10364]
* capzb (100494073): F-actin-capping protein subunit beta isoform X1 [K10365]
* kif5b (100038146): kinesin-1 heavy chain [K10396; EC 5.6.1.3]
* kif5a (100124766): kinesin heavy chain [K10396; EC 5.6.1.3]
* kif5c (100493873): kinesin heavy chain [K10396; EC 5.6.1.3]
* nedd4 (100496333): E3 ubiquitin-protein ligase NEDD4 isoform X4 [K10591; EC 2.3.2.26]
* sh3gl2 (100037852): endophilin-A1 [K11247]
* sh3gl3 (100492562): endophilin-A3 [K11247]
* sh3gl1 (619364): endophilin-A2 [K11247]
* sh3glb1 (548826): endophilin-B1 [K11248]
* ap2a1 (100038257): AP-2 complex subunit alpha-1 [K11824]
* ap2a2 (407867): AP-2 complex subunit alpha-2 [K11824]
* ap2b1 (394814): AP-2 complex subunit beta [K11825]
* ap2m1 (394572): AP-2 complex subunit mu [K11826]
* ap2s1 (549079): AP-2 complex subunit sigma [K11827]
* usp8 (100124309): ubiquitin carboxyl-terminal hydrolase 8 isoform X1 [K11839; EC 3.4.19.12]
* stambp (100145287): STAM-binding protein [K11866; EC 3.4.19.12]
* rnf41 (100489964): E3 ubiquitin-protein ligase NRDP1 isoform X1 [K11981; EC 2.3.2.27]
* hgs (549267): hepatocyte growth factor-regulated tyrosine kinase substrate [K12182]
* tsg101 (394879): tumor susceptibility gene 101 protein [K12183]
* vps28 (549068): vacuolar protein sorting-associated protein 28 homolog [K12184]
* vps37d (101733750): vacuolar protein sorting-associated protein 37D [K12185]
* vps37b (394642): vacuolar protein sorting-associated protein 37B [K12185]
* vps37a (548736): vacuolar protein sorting-associated protein 37A [K12185]
* mvb12a (100127799): multivesicular body subunit 12A [K12186]
* snf8 (496607): vacuolar-sorting protein SNF8 [K12188]
* vps25 (548832): vacuolar protein-sorting-associated protein 25 [K12189]
* vps36 (549223): vacuolar protein-sorting-associated protein 36 [K12190]
* chmp2a (448496): charged multivesicular body protein 2a [K12191]
* chmp2b (407966): charged multivesicular body protein 2b [K12192]
* chmp3 (548983): charged multivesicular body protein 3 [K12193]
* chmp4b (448169): charged multivesicular body protein 4b [K12194]
* chmp6 (100125185): charged multivesicular body protein 6 [K12195]
* vps4a (100158600): vacuolar protein sorting-associated protein 4A [K12196]
* vps4b (496572): vacuolar protein sorting-associated protein 4B [K12196]
* chmp1a (100216166): charged multivesicular body protein 1a [K12197]
* chmp1b (448582): charged multivesicular body protein 1b [K12197]
* chmp5 (549502): charged multivesicular body protein 5 [K12198]
* vta1 (493470): vacuolar protein sorting-associated protein VTA1 homolog [K12199]
* pdcd6ip (496474): programmed cell death 6-interacting protein [K12200]
* ehd2 (595056): EH domain-containing protein 2 [K12469]
* sh3kbp1 (100151706): SH3 domain-containing kinase-binding protein 1 isoform X1 [K12470]
* epn1 (100216083): epsin-1 [K12471]
* epn3 (448199): epsin-3 [K12471]
* epn2 (448609): epsin-2 [K12471]
* eps15 (100145116): epidermal growth factor receptor substrate 15 [K12472]
* eps15l1 (100158630): epidermal growth factor receptor substrate 15-like 1 [K12472]
* ldlr (100495826): low-density lipoprotein receptor [K12473]
* 116410814: low density lipoprotein receptor adapter protein 1-like isoform X1 [K12474]
* ldlrap1 (549868): low density lipoprotein receptor adapter protein 1 [K12474]
* dab2 (100485591): disabled homolog 2 isoform X2 [K12475]
* ehd3 (779678): EH domain-containing protein 3 [K12476]
* ehd4 (100125054): EH domain-containing protein 4 [K12477]
* eea1 (100216061): early endosome antigen 1 isoform X1 [K12478]
* vps45 (779959): vacuolar protein sorting-associated protein 45 [K12479]
* rabep1 (496481): rab GTPase-binding effector protein 1 [K12480]
* rbsn (100496168): rabenosyn-5 [K12481]
* rufy1 (100125790): RUN and FYVE domain-containing protein 1 isoform X2 [K12482]
* rufy2 (548968): RUN and FYVE domain-containing protein 2 [K12482]
* ehd1 (448401): EH domain-containing protein 1 [K12483]
* rab11fip5 (100036623): rab11 family-interacting protein 5 [K12484]
* rab11fip2 (100127577): rab11 family-interacting protein 2 [K12484]
* rab11fip1 (734108): rab11 family-interacting protein 1 [K12484]
* rab11fip4 (100124715): rab11 family-interacting protein 4 [K12485]
* rab11fip4l (100135220): rab11 family-interacting protein 4-like [K12485]
* rab11fip3 (100486615): rab11 family-interacting protein 3 isoform X6 [K12485]
* smap1 (100145457): stromal membrane-associated protein 1 [K12486]
* smap2 (100496482): stromal membrane-associated protein 2 isoform X1 [K12486]
* git2 (549671): ARF GTPase-activating protein GIT2 [K12487]
* asap1 (100036721): arf-GAP with SH3 domain, ANK repeat and PH domain-containing protein 1 [K12488]
* XB5826631 (100489773): arf-GAP with SH3 domain, ANK repeat and PH domain-containing protein 2 isoform X1 [K12488]
* asap3 (100491007): arf-GAP with SH3 domain, ANK repeat and PH domain-containing protein 3 isoform X2 [K12488]
* asap2 (100494274): arf-GAP with SH3 domain, ANK repeat and PH domain-containing protein 2 isoform X1 [K12488]
* acap3 (100127680): arf-GAP with coiled-coil, ANK repeat and PH domain-containing protein 3 [K12489]
* acap1 (100496659): arf-GAP with coiled-coil, ANK repeat and PH domain-containing protein 1 [K12489]
* acap2 (100497437): arf-GAP with coiled-coil, ANK repeat and PH domain-containing protein 2 isoform X2 [K12489]
* arap3 (100492779): arf-GAP with Rho-GAP domain, ANK repeat and PH domain-containing protein 3 isoform X1 [K12490]
* agap1 (100485248): arf-GAP with GTPase, ANK repeat and PH domain-containing protein 1 isoform X6 [K12491]
* agap3 (101735127): arf-GAP with GTPase, ANK repeat and PH domain-containing protein 3 isoform X1 [K12491]
* arfgap1 (100170564): ADP-ribosylation factor GTPase-activating protein 1 [K12492]
* arfgap2 (548567): ADP-ribosylation factor GTPase-activating protein 2 [K12493]
* arfgap3 (548964): ADP-ribosylation factor GTPase-activating protein 3 [K12493]
* psd3 (100127548): PH and SEC7 domain-containing protein 3 isoform X2 [K12494]
* psd4 (100486722): PH and SEC7 domain-containing protein 4 [K12494]
* psd (100497998): PH and SEC7 domain-containing protein 1 isoform X1 [K12494]
* iqsec3 (100037838): IQ motif and SEC7 domain-containing protein 3 isoform X5 [K12495]
* iqsec1 (100135093): IQ motif and SEC7 domain-containing protein 1 [K12495]
* iqsec2 (100485600): IQ motif and SEC7 domain-containing protein 2 isoform X1 [K12495]
* amph (100125136): amphiphysin [K12562]
* bin1 (394839): myc box-dependent-interacting protein 1 [K12562]
* XB5932841 (100496423): caveolin-2 [K12958]
* cav2 (548480): caveolin-2 [K12958]
* cav3.2 (100124941): caveolin 3, gene 2 [K12959]
* cav3 (100125124): caveolin-3 [K12959]
* nedd4l (448382): E3 ubiquitin-protein ligase NEDD4-like [K13305; EC 2.3.2.26]
* folr1 (394697): folate receptor alpha precursor [K13649]
* pip5kl1 (100490940): phosphatidylinositol 4-phosphate 5-kinase-like protein 1 isoform X1 [K13712; EC 2.7.1.68]
* chmp7 (548452): charged multivesicular body protein 7 [K15053]
* actr2 (594957): actin-related protein 2 [K17260]
* agap2 (100496997): arf-GAP with GTPase, ANK repeat and PH domain-containing protein 2 isoform X1 [K17848]
* snx1 (100145678): sorting nexin-1 isoform X1 [K17917]
* snx2 (100492702): sorting nexin-2 isoform X2 [K17917]
* snx3 (394626): sorting nexin-3 [K17918]
* snx12 (548507): sorting nexin-12 [K17918]
* snx4 (116407609): LOW QUALITY PROTEIN: sorting nexin-4 [K17919]
* snx6 (394595): sorting nexin-6 [K17920]
* snx5 (548835): sorting nexin 5 [K17920]
* arap1 (100498330): arf-GAP with Rho-GAP domain, ANK repeat and PH domain-containing protein 1 isoform X1 [K18439]
* arap2 (100494395): arf-GAP with Rho-GAP domain, ANK repeat and PH domain-containing protein 2 isoform X1 [K18440]
* cyth2 (100379752): cytohesin-2 [K18441]
* cyth4 (100485819): cytohesin-4 isoform X1 [K18441]
* cyth1 (448569): cytohesin-1 [K18441]
* cyth3 (780343): cytohesin-3 [K18441]
* arfgef2 (100492055): brefeldin A-inhibited guanine nucleotide-exchange protein 2 isoform X1 [K18442]
* arfgef1 (100492065): brefeldin A-inhibited guanine nucleotide-exchange protein 1 isoform X1 [K18442]
* gbf1 (100380093): Golgi-specific brefeldin A-resistance guanine nucleotide exchange factor 1 isoform X5 [K18443]
* washc1 (549608): WASH complex subunit 1 [K18461]
* washc2c (100170418): WASH complex subunit 2A isoform X1 [K18462]
* washc3 (549578): WASH complex subunit CCDC53 [K18463]
* washc5 (448397): WASH complex subunit 5 [K18464]
* washc4 (100379946): WASH complex subunit 4 [K18465]
* vps26b (549294): vacuolar protein sorting-associated protein 26B [K18466]
* vps26a (549925): vacuolar protein sorting-associated protein 26A [K18466]
* vps29 (448654): vacuolar protein sorting-associated protein 29 [K18467]
* vps35 (549980): vacuolar protein sorting-associated protein 35 [K18468]
* actr3 (394999): actin-related protein 3 [K18584]
* prkcz (100101769): protein kinase C zeta type [K18952; EC 2.7.11.13]
* spart (100170472): spartin [K19366]
* spg21 (549880): maspardin [K19367]
* zfyve27 (100144696): protrudin [K19368]
* wipf1 (100495059): WAS/WASL-interacting protein family member 1 [K19475]
* wipf3 (100496146): WAS/WASL-interacting protein family member 3 [K19475]
* wipf2 (100497072): WAS/WASL-interacting protein family member 2 isoform X1 [K19475]
* ist1 (100124797): vacuolar protein sorting-associated protein IST1 [K19476]
* sh3glb2 (548519): endophilin-B2 [K21269]
* cblb (448509): E3 ubiquitin-protein ligase CBL-B [K22517; EC 2.3.2.27]
* cblc (100489764): E3 ubiquitin-protein ligase CBL-C [K22518; EC 2.3.2.27]
* dnm2 (496487): dynamin-2 [K23484; EC 3.6.5.5]
* smad3 (493272): mothers against decapentaplegic homolog 3 [K23605]
* wasl (407864): neural Wiskott-Aldrich syndrome protein [K23612]
* chmp4c (100495807): charged multivesicular body protein 4c [K24782]
